One subsystem of EMBL GEMs Niabella drilacis DSM 25811, a genome-scale metabolic model of Niabella drilacis DSM 25811: 12 reactions and 16 genes.
The model file names no subsystems; reactions are grouped by the subsystem or pathway that their identifiers have in BiGG, VMH, KEGG or MetaCyc, so a group may be only a fragment of its pathway.

1. Alanyl aminopeptidase (cys-gly), EC 3.4.13.18
   Cys-Gly + H2O → L-Cysteine + Glycine  (cytosol)
   Genes: WP_090389712.1 or WP_090392129.1

2. Cysteine Desulfhydrase, EC 4.4.1.8
   L-Cysteine + H2O → Hydrogen sulfide + Ammonium + Pyruvate  (cytosol)
   Genes: WP_090392246.1 or WP_090393121.1 or WP_090393528.1

3. Cysteine synthase, EC 2.5.1.65
   O-Acetyl-L-serine + Hydrogen sulfide → Acetate + L-Cysteine + H+  (cytosol)
   Genes: WP_090390978.1

4. Cysteine desulfurase
   L-Cysteine → L-Alanine + Sulfur  (cytosol)
   Genes: WP_090389712.1

5. Cysteine transaminase, EC 2.6.1.3
   2-Oxoglutarate + L-Cysteine ⇌ L-Glutamate + Mercaptopyruvate  (cytosol)
   Genes: WP_090389118.1

6. Sulfate adenyltransferase, EC 2.7.7.4
   ATP + GTP + H2O + Sulfate → Adenosine 5'-phosphosulfate + GDP + Phosphate + Diphosphate  (cytosol)
   Genes: WP_090392891.1 or (WP_090389940.1 and WP_090389941.1)

7. Adenylyl-sulfate kinase, EC 2.7.1.25
   Adenosine 5'-phosphosulfate + ATP → ADP + H+ + 3'-Phosphoadenylyl sulfate  (cytosol)
   Genes: WP_090390036.1 or (WP_090389940.1 and WP_090389941.1)

8. Phosphoadenylyl-sulfate reductase (thioredoxin), EC 1.8.4.8
   3'-Phosphoadenylyl sulfate + Reduced thioredoxin → 2 H+ + Adenosine 3',5'-bisphosphate + Sulfite + Oxidized thioredoxin  (cytosol)
   Genes: WP_090388478.1 or WP_090392118.1

9. 3',5'-bisphosphate nucleotidase, EC 3.1.3.7
   H2O + Adenosine 3',5'-bisphosphate → AMP + Phosphate  (cytosol)
   Genes: WP_090390510.1

10. Serine O-acetyltransferase, EC 2.3.1.30
   Acetyl-CoA + L-Serine ⇌ O-Acetyl-L-serine + CoA  (cytosol)
   Genes: WP_090389936.1 or WP_090390976.1

11. O-acetyl-L-serine sulfhydrylase, EC 2.5.1.47
   O-Acetyl-L-serine + Thiosulfate → Acetate + S-Sulfo-L-cysteine  (cytosol)
   Genes: WP_090390978.1

12. S-sulfo-L-cysteine sulfite lyase
   2 Reduced glutathione + S-Sulfo-L-cysteine → L-Cysteine + Oxidized glutathione + H+ + Sulfite  (cytosol)

Subsystem: Cysteine Metabolism